Heme O biosynthesis in Photobacterium indicum

Class: Porphyrin-containing compound metabolism. Proteins placed by automatic annotation (unreviewed entries).

Sub-pathway: heme O from protoheme
Step 1 of 1: heme o synthase (EC 2.5.1.141). Genes: cyoE (C9J47_16515, A0A2T3L686)
  heme b + (2E,6E)-farnesyl diphosphate + H2O = Fe(II)-heme o + diphosphate [RHEA:28070]
